EMBL GEMs Desulfobacca acetoxidans DSM 11109: Cell Envelope Biosynthesis
Organism: Desulfobacca acetoxidans DSM 11109
107 reactions and 33 genes.
The model file names no subsystems; reactions are grouped by the subsystem or pathway that their identifiers have in BiGG, VMH, KEGG or MetaCyc, so a group may be only a fragment of its pathway.

reaction | equation | compartment | EC | gene rule | PMID
3OAR40: 3-oxoacyl-[acyl-carrier-protein] reductase (n-C4:0) | Acetoacetyl-ACP + H+ + NADPH <-> (3R)-3-Hydroxyacyl-[acyl-carrier protein] + NADP+ | cytosol | 1.1.1.100 | - | -
3HAD40: 3-hydroxyacyl-[acyl-carrier-protein] dehydratase (n-C4:0) | (3R)-3-Hydroxyacyl-[acyl-carrier protein] -> But-2-enoyl-[acyl-carrier protein] + H2O | cytosol | 4.2.1.58 | WP_013707639.1 | -
EAR40x: Enoyl-[acyl-carrier-protein] reductase (NADH) (n-C4:0) | But-2-enoyl-[acyl-carrier protein] + H+ + NADH -> Butyryl-ACP (n-C4:0ACP) + NAD+ | cytosol | 2.3.1.- | - | -
3OAS60: 3-oxoacyl-[acyl-carrier-protein] synthase (n-C6:0) | Butyryl-ACP (n-C4:0ACP) + H+ + Malonyl-[acyl-carrier protein] -> 3-Oxohexanoyl-[acyl-carrier protein] + Acyl carrier protein + CO2 | cytosol | 2.3.1.86 | WP_013705552.1 or WP_013707125.1 or WP_041284112.1 | -
3OAR60: 3-oxoacyl-[acyl-carrier-protein] reductase (n-C6:0) | 3-Oxohexanoyl-[acyl-carrier protein] + H+ + NADPH <-> (R)-3-Hydroxyhexanoyl-[acyl-carrier protein] + NADP+ | cytosol | 2.3.1.86 | - | -
3HAD60: 3-hydroxyacyl-[acyl-carrier-protein] dehydratase (n-C6:0) | (R)-3-Hydroxyhexanoyl-[acyl-carrier protein] -> H2O + Trans-Hex-2-enoyl-[acyl-carrier protein] | cytosol | 4.2.1.59 | WP_013707639.1 | -
EAR60x: Enoyl-[acyl-carrier-protein] reductase (NADH) (n-C6:0) | H+ + NADH + Trans-Hex-2-enoyl-[acyl-carrier protein] -> Hexanoyl-ACP (n-C6:0ACP) + NAD+ | cytosol | 2.3.1.- | - | -
3OAS80: 3-oxoacyl-[acyl-carrier-protein] synthase (n-C8:0) | H+ + Hexanoyl-ACP (n-C6:0ACP) + Malonyl-[acyl-carrier protein] -> 3-Oxooctanoyl-[acyl-carrier protein] + Acyl carrier protein + CO2 | cytosol | 2.3.1.86 | WP_013705552.1 or WP_013707125.1 or WP_041284112.1 | -
3OAR80: 3-oxoacyl-[acyl-carrier-protein] reductase (n-C8:0) | 3-Oxooctanoyl-[acyl-carrier protein] + H+ + NADPH <-> (R)-3-Hydroxyoctanoyl-[acyl-carrier protein] + NADP+ | cytosol | 2.3.1.86 | - | -
3HAD80: 3-hydroxyacyl-[acyl-carrier-protein] dehydratase (n-C8:0) | (R)-3-Hydroxyoctanoyl-[acyl-carrier protein] -> H2O + Trans-Oct-2-enoyl-[acyl-carrier protein] | cytosol | 4.2.1.59 | WP_013707639.1 | -
EAR80x: Enoyl-[acyl-carrier-protein] reductase (NADH) (n-C8:0) | H+ + NADH + Trans-Oct-2-enoyl-[acyl-carrier protein] -> NAD+ + Octanoyl-ACP (n-C8:0ACP) | cytosol | 2.3.1.- | - | -
3OAS100: 3-oxoacyl-[acyl-carrier-protein] synthase (n-C10:0) | H+ + Malonyl-[acyl-carrier protein] + Octanoyl-ACP (n-C8:0ACP) -> 3-Oxodecanoyl-[acyl-carrier protein] + Acyl carrier protein + CO2 | cytosol | 2.3.1.86 | WP_013705552.1 or WP_013707125.1 or WP_041284112.1 | -
3OAR100: 3-oxoacyl-[acyl-carrier-protein] reductase (n-C10:0) | 3-Oxodecanoyl-[acyl-carrier protein] + H+ + NADPH <-> (R)-3-Hydroxydecanoyl-[acyl-carrier protein] + NADP+ | cytosol | 2.3.1.86 | - | -
3HAD100: 3-hydroxyacyl-[acyl-carrier-protein] dehydratase (n-C10:0) | (R)-3-Hydroxydecanoyl-[acyl-carrier protein] -> H2O + Trans-Dec-2-enoyl-[acyl-carrier protein] | cytosol | 4.2.1.59 | WP_013707639.1 | -
T2DECAI: Trans-2-decenoyl-ACP isomerase | Trans-Dec-2-enoyl-[acyl-carrier protein] <-> Cis-dec-3-enoyl-[acyl-carrier protein] (n-C10:1) | cytosol | - | WP_013707639.1 | -
3OAS121: 3-oxoacyl-[acyl-carrier-protein] synthase (n-C12:1) | Cis-dec-3-enoyl-[acyl-carrier protein] (n-C10:1) + H+ + Malonyl-[acyl-carrier protein] -> 3-oxo-cis-dodec-5-enoyl-[acyl-carrier protein] + Acyl carrier protein + CO2 | cytosol | 2.3.1.41 | WP_013705552.1 or WP_013707125.1 | -
3OAR121: 3-oxoacyl-[acyl-carrier-protein] reductase (n-C12:1) | 3-oxo-cis-dodec-5-enoyl-[acyl-carrier protein] + H+ + NADPH -> (R)-3-hydroxy-cis-dodec-5-enoyl-[acyl-carrier protein] + NADP+ | cytosol | 1.1.1.100 | - | -
3HAD121: 3-hydroxyacyl-[acyl-carrier-protein] dehydratase (n-C12:1) | (R)-3-hydroxy-cis-dodec-5-enoyl-[acyl-carrier protein] -> H2O + Trans-3-cis-5-dodecenoyl-[acyl-carrier protein] | cytosol | 4.2.1.61 | WP_013707639.1 | -
EAR121y: Enoyl-[acyl-carrier-protein] reductase (NADPH) (n-C12:1) | H+ + NADPH + Trans-3-cis-5-dodecenoyl-[acyl-carrier protein] -> Cis-dodec-5-enoyl-[acyl-carrier protein] (n-C12:1) + NADP+ | cytosol | 1.3.1.10 | - | -
3OAS141: 3-oxoacyl-[acyl-carrier-protein] synthase (n-C14:1) | Cis-dodec-5-enoyl-[acyl-carrier protein] (n-C12:1) + H+ + Malonyl-[acyl-carrier protein] -> 3-oxo-cis-myristol-7-eoyl-[acyl-carrier protein] + Acyl carrier protein + CO2 | cytosol | 2.3.1.41 | WP_013705552.1 or WP_013707125.1 | -
3OAR141: 3-oxoacyl-[acyl-carrier-protein] reductase (n-C14:1) | 3-oxo-cis-myristol-7-eoyl-[acyl-carrier protein] + H+ + NADPH -> (R)-3-hydroxy-cis-myristol-7-eoyl-[acyl-carrier protein] + NADP+ | cytosol | 1.1.1.100 | - | -
3HAD141: 3-hydroxyacyl-[acyl-carrier-protein] dehydratase (n-C14:1) | (R)-3-hydroxy-cis-myristol-7-eoyl-[acyl-carrier protein] -> H2O + Trans-3-cis-7-myristoleoyl-[acyl-carrier protein] | cytosol | 4.2.1.61 | WP_013707639.1 | -
EAR141y: Enoyl-[acyl-carrier-protein] reductase (NADPH) (n-C14:1) | H+ + NADPH + Trans-3-cis-7-myristoleoyl-[acyl-carrier protein] -> NADP+ + Cis-tetradec-7-enoyl-[acyl-carrier protein] (n-C14:1) | cytosol | 1.3.1.10 | - | -
3OAS161: 3-oxoacyl-[acyl-carrier-protein] synthase (n-C16:1) | H+ + Malonyl-[acyl-carrier protein] + Cis-tetradec-7-enoyl-[acyl-carrier protein] (n-C14:1) -> 3-oxo-cis-palm-9-eoyl-[acyl-carrier protein] + Acyl carrier protein + CO2 | cytosol | 2.3.1.41 | WP_013705552.1 or WP_013707125.1 | -
3OAR161: 3-oxoacyl-[acyl-carrier-protein] reductase (n-C16:1) | 3-oxo-cis-palm-9-eoyl-[acyl-carrier protein] + H+ + NADPH -> (R)-3-hydroxy-cis-palm-9-eoyl-[acyl-carrier protein] + NADP+ | cytosol | 1.1.1.100 | - | -
3HAD161: 3-hydroxyacyl-[acyl-carrier-protein] dehydratase (n-C16:1) | (R)-3-hydroxy-cis-palm-9-eoyl-[acyl-carrier protein] -> H2O + Trans-3-cis-9-palmitoleoyl-[acyl-carrier protein] | cytosol | 4.2.1.61 | WP_013707639.1 | -
EAR161y: Enoyl-[acyl-carrier-protein] reductase (NADPH) (n-C16:1) | H+ + NADPH + Trans-3-cis-9-palmitoleoyl-[acyl-carrier protein] -> Cis-hexadec-9-enoyl-[acyl-carrier protein] (n-C16:1) + NADP+ | cytosol | 1.3.1.10 | - | -
3OAS181: 3-oxoacyl-[acyl-carrier-protein] synthase (n-C18:1) | H+ + Cis-hexadec-9-enoyl-[acyl-carrier protein] (n-C16:1) + Malonyl-[acyl-carrier protein] -> 3-oxo-cis-vacc-11-enoyl-[acyl-carrier protein] + Acyl carrier protein + CO2 | cytosol | 2.3.1.179 | WP_013705552.1 or WP_013707125.1 or WP_041284112.1 | -
3OAR181: 3-oxoacyl-[acyl-carrier-protein] reductase (n-C18:1) | 3-oxo-cis-vacc-11-enoyl-[acyl-carrier protein] + H+ + NADPH -> (R)-3-hydroxy-cis-vacc-11-enoyl-[acyl-carrier protein] + NADP+ | cytosol | 1.1.1.100 | - | -
3HAD181: 3-hydroxyacyl-[acyl-carrier-protein] dehydratase (n-C18:1) | (R)-3-hydroxy-cis-vacc-11-enoyl-[acyl-carrier protein] -> H2O + Trans-3-cis-11-vacceoyl-[acyl-carrier protein] | cytosol | 4.2.1.61 | WP_013707639.1 | -
EAR181y: Enoyl-[acyl-carrier-protein] reductase (NADPH) (n-C18:1) | H+ + NADPH + Trans-3-cis-11-vacceoyl-[acyl-carrier protein] -> NADP+ + Cis-octadec-11-enoyl-[acyl-carrier protein] (n-C18:1) | cytosol | 1.3.1.10 | - | -
AACPS1: Acyl-[acyl-carrier-protein] synthetase (n-C14:0) | Acyl carrier protein + ATP + Tetradecanoate (n-C14:0) -> AMP + Myristoyl-ACP (n-C14:0ACP) + Diphosphate | cytosol | 6.2.1.20 | WP_013707728.1 | -
3OAS160: 3-oxoacyl-[acyl-carrier-protein] synthase (n-C16:0) | H+ + Malonyl-[acyl-carrier protein] + Myristoyl-ACP (n-C14:0ACP) -> 3-Oxohexadecanoyl-[acyl-carrier protein] + Acyl carrier protein + CO2 | cytosol | 2.3.1.86 | WP_013705552.1 or WP_013707125.1 or WP_041284112.1 | -
3OAR160: 3-oxoacyl-[acyl-carrier-protein] reductase (n-C16:0) | 3-Oxohexadecanoyl-[acyl-carrier protein] + H+ + NADPH <-> R-3-hydroxypalmitoyl-[acyl-carrier protein] + NADP+ | cytosol | 2.3.1.86 | - | -
3HAD160: 3-hydroxyacyl-[acyl-carrier-protein] dehydratase (n-C16:0) | R-3-hydroxypalmitoyl-[acyl-carrier protein] -> H2O + Trans-Hexadec-2-enoyl-[acyl-carrier protein] | cytosol | 4.2.1.59 | WP_013707639.1 | -
EAR160y: Enoyl-[acyl-carrier-protein] reductase (NADPH) (n-C16:0) | H+ + NADPH + Trans-Hexadec-2-enoyl-[acyl-carrier protein] -> NADP+ + Palmitoyl-ACP (n-C16:0ACP) | cytosol | 1.3.1.10 | - | -
3OAS180: 3-oxoacyl-[acyl-carrier-protein] synthase (n-C18:0) | H+ + Malonyl-[acyl-carrier protein] + Palmitoyl-ACP (n-C16:0ACP) -> 3-Oxooctadecanoyl-[acyl-carrier protein] + Acyl carrier protein + CO2 | cytosol | 2.3.1.41 | WP_013705552.1 or WP_013707125.1 or WP_041284112.1 | -
3OAR180: 3-oxoacyl-[acyl-carrier-protein] reductase (n-C18:0) | 3-Oxooctadecanoyl-[acyl-carrier protein] + H+ + NADPH <-> (R)-3-Hydroxyoctadecanoyl-[acyl-carrier protein] + NADP+ | cytosol | 1.1.1.100 | - | -
3HAD180: 3-hydroxyacyl-[acyl-carrier-protein] dehydratase (n-C18:0) | (R)-3-Hydroxyoctadecanoyl-[acyl-carrier protein] -> H2O + Trans-octadec-2-enoyl-[acyl-carrier protein] | cytosol | 4.2.1.61 | WP_013707639.1 | -
EAR180y: Enoyl-[acyl-carrier-protein] reductase (NADPH) (n-C18:0) | H+ + NADPH + Trans-octadec-2-enoyl-[acyl-carrier protein] -> NADP+ + Octadecanoyl-ACP (n-C18:0ACP) | cytosol | 1.3.1.10 | - | -
AACPS2: Acyl-[acyl-carrier-protein] synthetase  (n-C14:1) | Acyl carrier protein + ATP + Tetradecenoate (n-C14:1) -> AMP + Diphosphate + Cis-tetradec-7-enoyl-[acyl-carrier protein] (n-C14:1) | cytosol | 6.2.1.20 | WP_013707728.1 | -
AACPS3: Acyl-[acyl-carrier-protein] synthetase  (n-C16:0) | Acyl carrier protein + ATP + Hexadecanoate (n-C16:0) -> AMP + Palmitoyl-ACP (n-C16:0ACP) + Diphosphate | cytosol | 6.2.1.20 | WP_013707728.1 | -
AACPS4: Acyl-[acyl-carrier-protein] synthetase  (n-C16:1) | Acyl carrier protein + ATP + Hexadecenoate (n-C16:1) -> AMP + Cis-hexadec-9-enoyl-[acyl-carrier protein] (n-C16:1) + Diphosphate | cytosol | - | WP_013707728.1 | -
AACPS5: Acyl-[acyl-carrier-protein] synthetase  (n-C18:1) | Acyl carrier protein + ATP + Octadecenoate (n-C18:1) -> AMP + Cis-octadec-11-enoyl-[acyl-carrier protein] (n-C18:1) + Diphosphate | cytosol | - | WP_013707728.1 | -
AACPS6: Acyl-[acyl-carrier-protein] synthetase  (n-C18:0) | Acyl carrier protein + ATP + Octadecanoate (n-C18:0) -> AMP + Octadecanoyl-ACP (n-C18:0ACP) + Diphosphate | cytosol | 6.2.1.20 | WP_013707728.1 | -
AACPS7: Acyl-[acyl-carrier-protein] synthetase  (n-C12:0) | Acyl carrier protein + ATP + Dodecanoate (n-C12:0) -> AMP + Dodecanoyl-ACP (n-C12:0ACP) + Diphosphate | cytosol | 6.2.1. | WP_013707728.1 | -
3OAS140: 3-oxoacyl-[acyl-carrier-protein] synthase (n-C14:0) | Dodecanoyl-ACP (n-C12:0ACP) + H+ + Malonyl-[acyl-carrier protein] -> 3-Oxotetradecanoyl-[acyl-carrier protein] + Acyl carrier protein + CO2 | cytosol | 2.3.1.86 | WP_013705552.1 or WP_013707125.1 or WP_041284112.1 | -
3OAR140: 3-oxoacyl-[acyl-carrier-protein] reductase (n-C14:0) | 3-Oxotetradecanoyl-[acyl-carrier protein] + H+ + NADPH <-> (R)-3-Hydroxytetradecanoyl-[acyl-carrier protein] + NADP+ | cytosol | 2.3.1.86 | - | -
3HAD140: 3-hydroxyacyl-[acyl-carrier-protein] dehydratase (n-C14:0) | (R)-3-Hydroxytetradecanoyl-[acyl-carrier protein] -> H2O + Trans-Tetradec-2-enoyl-[acyl-carrier protein] | cytosol | 4.2.1.59 | WP_013707639.1 | -
EAR140y: Enoyl-[acyl-carrier-protein] reductase (NADPH) (n-C14:0) | H+ + NADPH + Trans-Tetradec-2-enoyl-[acyl-carrier protein] -> Myristoyl-ACP (n-C14:0ACP) + NADP+ | cytosol | 2.3.1.86 | - | -
AACPS8: Acyl-[acyl-carrier-protein] synthetase  (n-C10:0) | Acyl carrier protein + ATP + Decanoate (n-C10:0) -> AMP + Decanoyl-ACP (n-C10:0ACP) + Diphosphate | cytosol | 6.2.1.20 | WP_013707728.1 | -
3OAS120: 3-oxoacyl-[acyl-carrier-protein] synthase (n-C12:0) | Decanoyl-ACP (n-C10:0ACP) + H+ + Malonyl-[acyl-carrier protein] -> 3-Oxododecanoyl-[acyl-carrier protein] + Acyl carrier protein + CO2 | cytosol | 2.3.1.86 | WP_013705552.1 or WP_013707125.1 or WP_041284112.1 | -
3OAR120: 3-oxoacyl-[acyl-carrier-protein] reductase (n-C12:0) | 3-Oxododecanoyl-[acyl-carrier protein] + H+ + NADPH <-> (R)-3-Hydroxydodecanoyl-[acyl-carrier protein] + NADP+ | cytosol | 2.3.1.86 | - | -
3HAD120: 3-hydroxyacyl-[acyl-carrier-protein] dehydratase (n-C12:0) | (R)-3-Hydroxydodecanoyl-[acyl-carrier protein] -> H2O + Trans-Dodec-2-enoyl-[acyl-carrier protein] | cytosol | 4.2.1.59 | WP_013707639.1 | -
EAR120x: Enoyl-[acyl-carrier-protein] reductase (NADH) (n-C12:0) | H+ + NADH + Trans-Dodec-2-enoyl-[acyl-carrier protein] -> Dodecanoyl-ACP (n-C12:0ACP) + NAD+ | cytosol | 2.3.1.- | - | -
AACPS9: Acyl-[acyl-carrier-protein] synthetase  (n-C8:0) | Acyl carrier protein + ATP + Octanoate (n-C8:0) -> AMP + Octanoyl-ACP (n-C8:0ACP) + Diphosphate | cytosol | 6.2.1. | WP_013707728.1 | -
FA80ACPHi: Fatty-acyl-ACP hydrolase | H2O + Octanoyl-ACP (n-C8:0ACP) -> Acyl carrier protein + H+ + Octanoate (n-C8:0) | cytosol | 3.1.2.21 | - | -
EAR40y: Enoyl-[acyl-carrier-protein] reductase (NADPH) (n-C4:0) | But-2-enoyl-[acyl-carrier protein] + H+ + NADPH -> Butyryl-ACP (n-C4:0ACP) + NADP+ | cytosol | 2.3.1.86 | - | -
ALAALAr: D-alanine-D-alanine ligase (reversible) | 2 D-Alanine + ATP <-> ADP + D-Alanyl-D-alanine + H+ + Phosphate | cytosol | 6.3.2.4 | WP_013705507.1 | -
UGMDDS: UDP-N-acetylmuramoyl-L-alanyl-D-glutamyl-meso-2,6-diaminopimeloyl-D-alanyl-D-alanine synthetase | D-Alanyl-D-alanine + ATP + UDP-N-acetylmuramoyl-L-alanyl-D-gamma-glutamyl-meso-2,6-diaminopimelate -> ADP + H+ + Phosphate + UDP-N-acetylmuramoyl-L-alanyl-D-glutamyl-meso-2,6-diaminopimeloyl-D-alanyl-D-alanine | cytosol | 6.3.2.10 | WP_013705600.1 | -
PAPPT3: Phospho-N-acetylmuramoyl-pentapeptide-transferase (meso-2,6-diaminopimelate) | Undecaprenyl phosphate + UDP-N-acetylmuramoyl-L-alanyl-D-glutamyl-meso-2,6-diaminopimeloyl-D-alanyl-D-alanine -> Undecaprenyl-diphospho-N-acetylmuramoyl-L-alanyl-D-glutamyl-meso-2,6-diaminopimeloyl-D-alanyl-D-alanine + UMP | cytosol | 2.7.8.13 | WP_013705599.1 | -
UAGPT3: UDP-N-acetylglucosamine-N-acetylmuramyl-(pentapeptide)pyrophosphoryl-undecaprenol N-acetylglucosamine transferase | UDP-N-acetyl-D-glucosamine + Undecaprenyl-diphospho-N-acetylmuramoyl-L-alanyl-D-glutamyl-meso-2,6-diaminopimeloyl-D-alanyl-D-alanine -> H+ + Undecaprenyl-diphospho-N-acetylmuramoyl-(N-acetylglucosamine)-L-ala-D-glu-meso-2,6-diaminopimeloyl-D-ala-D-ala + UDP | cytosol | 2.4.1.227 | WP_013705596.1 | -
UAAGMDt: PBP substrate translocator | Undecaprenyl-diphospho-N-acetylmuramoyl-(N-acetylglucosamine)-L-ala-D-glu-meso-2,6-diaminopimeloyl-D-ala-D-ala [cytosol] <-> Undecaprenyl-diphospho-N-acetylmuramoyl-(N-acetylglucosamine)-L-ala-D-glu-meso-2,6-diaminopimeloyl-D-ala-D-ala [extracellular space] | several | - | - | -
ETHAAL: Ethanolamine ammonia-lyase | Ethanolamine -> Acetaldehyde + Ammonium | cytosol | 4.3.1.7 | - | -
FACOAE100: Fatty-acid-CoA thioesterase (decanoate) | Decanoyl-CoA (n-C10:0CoA) + H2O -> CoA + Decanoate (n-C10:0) + H+ | cytosol | 3.1.2.2 | - | -
FACOAE181: Fatty-acid-CoA thioesterase (octadecenoate) | H2O + Octadecenoyl-CoA (n-C18:1CoA) -> CoA + H+ + Octadecenoate (n-C18:1) | cytosol | - | - | -
FACOAL141t2pp: Fatty-acid-CoA ligase (tetradecenoate transport via vectoral Co-A coupling) | ATP [cytosol] + CoA [cytosol] + H+ [periplasm] + Tetradecenoate (n-C14:1) [periplasm] -> AMP [cytosol] + H+ [cytosol] + Diphosphate [cytosol] + Tetradecenoyl-CoA (n-C14:1CoA) [cytosol] | several | - | - | -
FACOAE141: Fatty-acid-CoA thioesterase (tetradecenoate) | H2O + Tetradecenoyl-CoA (n-C14:1CoA) -> CoA + H+ + Tetradecenoate (n-C14:1) | cytosol | - | - | -
FACOAL161t2pp: Fatty-acid-CoA ligase (hexadecenoate transport via vectoral Co-A coupling) | ATP [cytosol] + CoA [cytosol] + H+ [periplasm] + Hexadecenoate (n-C16:1) [periplasm] -> AMP [cytosol] + H+ [cytosol] + Hexadecenoyl-CoA (n-C16:1CoA) [cytosol] + Diphosphate [cytosol] | several | - | - | -
FACOAE161: Fatty-acid-CoA thioesterase (hexadecenoate) | H2O + Hexadecenoyl-CoA (n-C16:1CoA) -> CoA + H+ + Hexadecenoate (n-C16:1) | cytosol | - | - | -
G1PACT: Glucosamine-1-phosphate N-acetyltransferase | Acetyl-CoA + D-Glucosamine 1-phosphate -> N-Acetyl-D-glucosamine 1-phosphate + CoA + H+ | cytosol | 2.3.1.157 | WP_013707391.1 or WP_083800281.1 | -
UAGDP: UDP-N-acetylglucosamine diphosphorylase | N-Acetyl-D-glucosamine 1-phosphate + H+ + UTP -> Diphosphate + UDP-N-acetyl-D-glucosamine | cytosol | 2.7.7.23 | WP_013707391.1 or WP_083800281.1 | -
UAGCVT: UDP-N-acetylglucosamine 1-carboxyvinyltransferase | Phosphoenolpyruvate + UDP-N-acetyl-D-glucosamine -> Phosphate + UDP-N-acetyl-3-O-(1-carboxyvinyl)-D-glucosamine | cytosol | 2.5.1.7 | WP_013705857.1 | -
UAPGR: UDP-N-acetylenolpyruvoylglucosamine reductase | H+ + NADPH + UDP-N-acetyl-3-O-(1-carboxyvinyl)-D-glucosamine -> NADP+ + UDP-N-acetylmuramate | cytosol | 1.3.1.98 | WP_013705042.1 | -
UAMAS: UDP-N-acetylmuramoyl-L-alanine synthetase | L-Alanine + ATP + UDP-N-acetylmuramate -> ADP + H+ + Phosphate + UDP-N-acetylmuramoyl-L-alanine | cytosol | 6.3.2.8 | WP_013705595.1 | -
UAMAGS: UDP-N-acetylmuramoyl-L-alanyl-D-glutamate synthetase | ATP + D-Glutamate + UDP-N-acetylmuramoyl-L-alanine -> ADP + H+ + Phosphate + UDP-N-acetylmuramoyl-L-alanyl-D-glutamate | cytosol | 6.3.2.9 | WP_013705598.1 | -
UAAGDS: UDP-N-acetylmuramoyl-L-alanyl-D-glutamyl-meso-2,6-diaminopimelate synthetase | Meso-2,6-Diaminoheptanedioate + ATP + UDP-N-acetylmuramoyl-L-alanyl-D-glutamate -> ADP + H+ + Phosphate + UDP-N-acetylmuramoyl-L-alanyl-D-gamma-glutamyl-meso-2,6-diaminopimelate | cytosol | 6.3.2.13 | WP_083800315.1 | -
G1PCTYT: Alpha-D-glucose cytidylyltransferase | CTP + D-Glucose 1-phosphate + H+ <-> Diphosphate + CDP-glucose | cytosol | 2.7.7.33 | - | -
CDPGLC46DH: CDP glucose 4 6 dehydratase | CDP-glucose -> H2O + CDP-4-dehydro-6-deoxy-D-glucose | cytosol | 4.2.1.45 | - | -
CDP4D6DGLCRx: CDP 4 dehydro 6 deoxyglucose reductase | H+ + NADH + CDP-4-dehydro-6-deoxy-D-glucose -> H2O + NAD+ + CDP-4-dehydro-3-6-dideoxy-D-glucose | cytosol | - | - | -
CDPABEQS: CDP abequose synthase | H+ + NADH + CDP-4-dehydro-3-6-dideoxy-D-glucose -> NAD+ + CDP-abequose | cytosol | - | - | -
UDCPAT: Abequosyl transferase | CDP-abequose + Undecaprenyl diphosphate galactose-rhamnose-mannose -> CDP + H+ + Undecaprenyl diphosphate galactose-rhamnose-mannose-abequose | cytosol | - | - | -
OACT: O-antigen Acetyl-Transferase | Acetyl-CoA + Undecaprenyl diphosphate galactose-rhamnose-mannose-abequose -> CoA + Undecaprenyl diphosphate galactose-rhamnose-mannose-abequose-acetyl | cytosol | - | - | -
G1PTT: Glucose-1-phosphate thymidylyltransferase | DTTP + D-Glucose 1-phosphate + H+ -> DTDPglucose + Diphosphate | cytosol | 2.7.7.24 | WP_013707467.1 or WP_083800281.1 | -
TDPGDH: DTDPglucose 4,6-dehydratase | DTDPglucose -> DTDP-4-dehydro-6-deoxy-D-glucose + H2O | cytosol | 4.2.1.46 | WP_013706118.1 or WP_013707471.1 or WP_013707581.1 | -
TDPDRE: DTDP-4-dehydrorhamnose 3,5-epimerase | DTDP-4-dehydro-6-deoxy-D-glucose -> DTDP-4-dehydro-6-deoxy-L-mannose | cytosol | 5.1.3.13 | WP_013707472.1 | -
TDPDRR: DTDP-4-dehydrorhamnose reductase | DTDP-4-dehydro-6-deoxy-L-mannose + H+ + NADPH -> DTDP-L-rhamnose + NADP+ | cytosol | 1.1.1.133 | WP_013707473.1 | -
UDCPRT: Rhamnosyl transferase | DTDP-L-rhamnose + Undecaprenyl diphosphate galactose -> DTDP + H+ + Undecaprenyl diphosphate galactose-rhamnose | cytosol | - | - | -
UDCPMT: Mannosyl transferase | GDP-D-mannose + Undecaprenyl diphosphate galactose-rhamnose -> GDP + H+ + Undecaprenyl diphosphate galactose-rhamnose-mannose | cytosol | - | - | -
GALUi: UTP-glucose-1-phosphate uridylyltransferase (irreversible) | D-Glucose 1-phosphate + H+ + UTP -> Diphosphate + UDPglucose | cytosol | 2.7.7.9 | WP_013707087.1 | -
UDPGD: UDPglucose 6-dehydrogenase | H2O + 2 NAD+ + UDPglucose -> 3 H+ + 2 NADH + UDP-D-glucuronate | cytosol | 1.1.1.22 | WP_013705110.1 or WP_013705243.1 | -
GF6PTA: Glutamine-fructose-6-phosphate transaminase | D-Fructose 6-phosphate + L-Glutamine -> D-Glucosamine 6-phosphate + L-Glutamate | cytosol | 2.6.1.16 | WP_013707392.1 | -
PGAMT: Phosphoglucosamine mutase | D-Glucosamine 1-phosphate <-> D-Glucosamine 6-phosphate | cytosol | 5.4.2.10 | WP_013705309.1 | -
GLUR: Glutamate racemase | D-Glutamate <-> L-Glutamate | cytosol | 5.1.1.3 | WP_013706853.1 | -
MAN1PT2: Mannose-1-phosphate guanylyltransferase (GDP) | GDP + H+ + D-Mannose 1-phosphate -> GDP-D-mannose + Phosphate | cytosol | 2.7.7.22 | WP_013706479.1 | -
GDPMNH: GDP-mannose mannosyl hydrolase | GDP-D-mannose + H2O -> GDP + H+ + D-Mannose | cytosol | - | - | -
MDDCP1ex: Murein D,D-carboxypeptidase (murein5px4p) (periplasm) | H2O + Two disacharide linked murein units, pentapeptide crosslinked tetrapeptide (A2pm->D-ala) (middle of chain) -> D-Alanine + Two disacharide linked murein units, tetrapeptide corsslinked tetrapeptide (A2pm->D-ala) (middle of chain) | extracellular space | 3.4.16.4 | WP_013707809.1 | -
MDDCP2ex: Murein D,D-carboxypeptidase (murein5px4px4p) (periplasm) | H2O + Three disacharide linked murein units (pentapeptide crosslinked tetrapeptide (A2pm->D-ala) tetrapeptide corsslinked tetrapeptide (A2pm->D-ala)) (middle of chain) -> D-Alanine + Three disacharide linked murein units (tetrapeptide crosslinked tetrapeptide (A2pm->D-ala) & tetrapeptide corsslinked tetrapeptide (A2pm->D-ala)) (middle of chain) | extracellular space | 3.4.16.4 | WP_013707809.1 | -
MDDCP3ex: Murein D,D-carboxypeptidase (murein5p5p) (periplasm) | H2O + Two linked disacharide pentapeptide murein units (uncrosslinked, middle of chain) -> D-Alanine + Two linked disacharide pentapeptide and tetrapeptide murein units (uncrosslinked, middle of chain) | extracellular space | 3.4.16.4 | WP_013707809.1 | -
MDDCP4ex: Murein D,D-carboxypeptidase (murein5p4p) (periplasm) | H2O + Two linked disacharide pentapeptide and tetrapeptide murein units (uncrosslinked, middle of chain) -> D-Alanine + Two linked disacharide tetrapeptide murein units (uncrosslinked, middle of chain) | extracellular space | 3.4.16.4 | WP_013707809.1 | -
MDDCP5ex: Murein D,D-carboxypeptidase (murein5p3p) (periplasm) | H2O + Two linked disacharide pentapeptide and tripeptide murein units (uncrosslinked, middle of chain) -> D-Alanine + Two linked disacharide tetrapeptide and tripeptide murein units (uncrosslinked, middle of chain) | extracellular space | 3.4.16.4 | WP_013707809.1 | -
MI1PP: Myo-inositol 1-phosphatase | H2O + 1D-myo-Inositol 1-phosphate -> Myo-Inositol + Phosphate | cytosol | 3.1.3.25 | WP_013706794.1 | -
UDCPDP: Undecaprenyl-diphosphatase | H2O + Undecaprenyl diphosphate -> H+ + Phosphate + Undecaprenyl phosphate | cytosol | - | WP_013705469.1 | -
UDCPGT: Undecaprenol-phosphate galactosephosphotransferase | 2 H+ + Undecaprenyl phosphate + UDPgalactose -> UMP + Undecaprenyl diphosphate galactose | cytosol | - | - | -
UPLA4NT: Undecaprenyl phosphate 4-amino-4-deoxy L-arabinose synthase | Undecaprenyl phosphate + Uridine 5''-diphospho-{beta}-4-deoxy-4-amino-L-arabinose -> Undecaprenyl phosphate-4-amino-4-deoxy-L-arabinose + UDP | cytosol | - | WP_013705168.1 | -
UDCPDPex: Undecaprenyl-diphosphatase (periplasm) | H2O + Undecaprenyl diphosphate -> H+ + Phosphate + Undecaprenyl phosphate | extracellular space | - | WP_013705469.1 | -
UDCPPtexi: Undecaprenyl phosphate transport (external to cytoplasm) | Undecaprenyl phosphate [extracellular space] -> Undecaprenyl phosphate [cytosol] | several | - | - | -